# Phosphotransferase system (PTS) - Ktedonobacteria bacterium brp13
KEGG pathway kbb02060
Organism: Ktedonobacteria bacterium brp13 (Prokaryotes > Bacteria > Chloroflexota > unclassified Ktedonobacteria)
The steps and any description are KEGG's general ones. This genome's genes are matched to them by orthology.
Class: Environmental Information Processing > Membrane transport

## Interactions and regulation (reference wiring, genes placed by orthology)
ccbrp13_09340 [ptsI] activates ptsH by phosphorylation.
ptsH activates crr, ccbrp13_09370 [nagE] and the complex of ccbrp13_31720 [manZ] + ccbrp13_31730 [manY] + ccbrp13_31710 [manXa] by phosphorylation.
crr is linked to D-Glucose 6-phosphate (relation type not given).
The complex of ccbrp13_31720 [manZ] + ccbrp13_31730 [manY] + ccbrp13_31710 [manXa] is linked to D-Mannose 6-phosphate (relation type not given).
ccbrp13_09370 [nagE] is linked to N-Acetyl-D-glucosamine 6-phosphate (relation type not given).
crr is linked to Maltose 6'-phosphate/D-Glucose 6-phosphate (relation type not given).
crr is linked to Arbutin 6-phosphate/Salicin 6-phosphate/6-Phospho-beta-D-glucosyl-(1,4)-D-glucose (relation type not given).
crr is linked to N-Acetylmuramic acid 6-phosphate (relation type not given).
crr is linked to alpha,alpha'-Trehalose 6-phosphate (relation type not given).
ccbrp13_09340 [ptsI] activates ptsH/ccbrp13_08790 [fruB] by phosphorylation.
D-Glucose is linked to crr (relation type not given).
D-Mannose is linked to the complex of ccbrp13_31720 [manZ] + ccbrp13_31730 [manY] + ccbrp13_31710 [manXa] (relation type not given).
N-Acetyl-D-glucosamine is linked to ccbrp13_09370 [nagE] (relation type not given).
Maltose/D-Glucose is linked to crr (relation type not given).
Arbutin/Salicin/Cellobiose is linked to crr (relation type not given).
alpha,alpha-Trehalose is linked to crr (relation type not given).
N-Acetylmuramate is linked to crr (relation type not given).

## Genes
ccbrp13_09340: phosphoenolpyruvate--protein phosphotransferase [K08483; EC 2.7.3.9]
ptsH (ccbrp13_09350): PTS sugar transporter subunit IIA [K02784]
crr (ccbrp13_09360): PTS system glucose-specific EIIA component [K02777; EC 2.7.1.-]
ccbrp13_09370: PTS acetylglucosamine transporter subunit IIB [K02804; EC 2.7.1.193]
ccbrp13_31710: PTS mannose transporter subunit IIAB [K02793; EC 2.7.1.191]
ccbrp13_31730: PTS sorbose transporter subunit IIC [K02795]
ccbrp13_31720: PTS system mannose/fructose/sorbose family transporter subunit IID [K02796]
ccbrp13_08790: phosphoenolpyruvate--protein phosphotransferase [K23993; EC 2.7.3.9, 2.7.1.202]
